Pathway: Ribosome biogenesis in eukaryotes - Shewanella acanthi
KEGG pathway sach03008
Organism: Shewanella acanthi (Prokaryotes > Bacteria > other Gammaproteobacteria > Shewanella)
Projected from a reference pathway through KEGG orthologs, so not all of it need apply to this organism.
Only part of this genome's gene assignments is listed here.
Class: Genetic Information Processing > Translation

[Genes]
  rnc (K0H61_12730): ribonuclease III [K03685; EC 3.1.26.3]
  K0H61_02550: serine protein kinase RIO [K07178; EC 2.7.11.1]
  orn (K0H61_02235): oligoribonuclease [K13288; EC 3.1.-.-]
